EMBL GEMs Tumebacillus flagellatus GST4: Glyoxylate and dicarboxylate metabolism
Organism: Tumebacillus flagellatus GST4
3 reactions and 3 genes.
The model file names no subsystems; reactions are grouped by the subsystem or pathway that their identifiers have in BiGG, VMH, KEGG or MetaCyc, so a group may be only a fragment of its pathway.

- Glycolate + O2 → Glyoxylate + Hydrogen peroxide in the cytosol. Glycolate oxidase (EC 1.1.3.15), encoded by WP_038094500.1.
- Glyoxylate + H2O + NAD+ → 2 H+ + NADH + Oxalate in the cytosol. Glyoxylate oxidase, encoded by WP_081857185.1.
- Glycine + H2O + O2 → Glyoxylate + Hydrogen peroxide + Ammonium in the cytosol. Glycine oxidase (EC 1.4.3.19, 1.4.3.3), encoded by WP_038092514.1.